Organism: Cyanobacterium aponinum PCC 10605. Proteins placed by automatic annotation (unreviewed entries).

Sub-pathway: pyridoxine 5'-phosphate from D-erythrose 4-phosphate
Step 4 of 5: 4-hydroxythreonine-4-phosphate dehydrogenase (EC 1.1.1.262). Genes: pdxA (Cyan10605_2964, K9Z747)
  4-(phosphooxy)-L-threonine + NAD(+) = 3-amino-2-oxopropyl phosphate + CO2 + NADH [RHEA:32275]
Step 5 of 5: pyridoxine 5'-phosphate synthase (EC 2.6.99.2). Genes: pdxJ (Cyan10605_2133, K9Z4X8)
  3-amino-2-oxopropyl phosphate + 1-deoxy-D-xylulose 5-phosphate = pyridoxine 5'-phosphate + phosphate + 2 H2O + H(+) [RHEA:15265]

Pathway: pyridoxine 5'-phosphate biosynthesis (cofactor biosynthesis) in Cyanobacterium aponinum PCC 10605.
